Alanine, aspartate and glutamate metabolism - Elizabethkingia meningoseptica
KEGG pathway emg00250
Organism: Elizabethkingia meningoseptica (Prokaryotes > Bacteria > Bacteroidota > Elizabethkingia)
Genes are placed on KEGG's reference pathway by orthology. The organism may not use every step.
Class: Metabolism > Amino acid metabolism

## Reactions
  Succinate semialdehyde => Succinate. Succinate semialdehyde + NAD+ + H2O <=> Succinate + NADH + H+ (R00713, EC 1.2.1.16). Catalysed by succinate-semialdehyde dehydrogenase / glutarate-semialdehyde dehydrogenase: BBD33_01690.
  Succinate semialdehyde => Succinate. Succinate semialdehyde + NADP+ + H2O <=> Succinate + NADPH + H+ (R00714, EC 1.2.1.16, 1.2.1.79). Catalysed by succinate-semialdehyde dehydrogenase / glutarate-semialdehyde dehydrogenase: BBD33_01690.
  L-Glutamate <=> Ammonia + 2-Oxoglutarate. L-Glutamate + NADP+ + H2O <=> 2-Oxoglutarate + Ammonia + NADPH + H+ (R00248, EC 1.4.1.13, 1.4.1.4). Catalysed by glutamate dehydrogenase (NADP+): BBD33_02750; glutamate synthase (NADPH) large chain: BBD33_10020; glutamate synthase (NADPH) small chain: gltD (BBD33_10025).
  L-Glutamine + 2-Oxoglutarate => L-Glutamate. 2 L-Glutamate + NADP+ <=> L-Glutamine + 2-Oxoglutarate + NADPH + H+ (R00114, EC 1.4.1.13). Catalysed by glutamate synthase (NADPH) large chain: BBD33_10020; glutamate synthase (NADPH) small chain: gltD.
  L-Glutamate => L-Glutamine. ATP + L-Glutamate + Ammonia <=> ADP + Orthophosphate + L-Glutamine (R00253, EC 6.3.1.2). Catalysed by glutamine synthetase: BBD33_15155.
  L-Glutamine => Ammonia + L-Glutamate. L-Glutamine + H2O <=> L-Glutamate + Ammonia (R00256, EC 3.5.1.2, 6.3.5.5). Catalysed by glutaminase: BBD33_15850; carbamoyl-phosphate synthase large subunit: BBD33_12315; carbamoyl-phosphate synthase small subunit: BBD33_12320.
  L-Glutamine => Carbamoyl phosphate. 2 ATP + L-Glutamine + HCO3- + H2O <=> 2 ADP + Orthophosphate + L-Glutamate + Carbamoyl phosphate (R00575, EC 6.3.5.5). Catalysed by carbamoyl-phosphate synthase large subunit: BBD33_12315; carbamoyl-phosphate synthase small subunit: BBD33_12320.
  2-Oxoglutaramate => 2-Oxoglutarate. 2-Oxoglutaramate + H2O <=> 2-Oxoglutarate + Ammonia (R00269, EC 3.5.1.3). Catalysed by omega-amidase: BBD33_03650.
  L-Glutamine => D-Glucosamine 6-phosphate. L-Glutamine + D-Fructose 6-phosphate <=> L-Glutamate + D-Glucosamine 6-phosphate (R00768, EC 2.6.1.16). Catalysed by glutamine---fructose-6-phosphate transaminase (isomerizing): BBD33_07030.
  L-Glutamine => 5-Phosphoribosylamine. 5-Phosphoribosylamine + Diphosphate + L-Glutamate <=> L-Glutamine + 5-Phospho-alpha-D-ribose 1-diphosphate + H2O (R01072, EC 2.4.2.14). Catalysed by amidophosphoribosyltransferase: BBD33_12905.
  (S)-1-Pyrroline-5-carboxylate <=> L-Glutamate. (S)-1-Pyrroline-5-carboxylate + NAD+ + 2 H2O <=> L-Glutamate + NADH + H+ (R00707, EC 1.2.1.88). Catalysed by 1-pyrroline-5-carboxylate dehydrogenase: BBD33_16040.
  (S)-1-Pyrroline-5-carboxylate <=> L-Glutamate. (S)-1-Pyrroline-5-carboxylate + NADP+ + 2 H2O <=> L-Glutamate + NADPH + H+ (R00708, EC 1.2.1.88). Catalysed by 1-pyrroline-5-carboxylate dehydrogenase: BBD33_16040.
  Pyruvate => L-Alanine. L-Alanine + NAD+ + H2O <=> Pyruvate + Ammonia + NADH + H+ (R00396, EC 1.4.1.1). Catalysed by alanine dehydrogenase: BBD33_08705.
  2-Oxosuccinamate => Oxaloacetate. 2-Oxosuccinamate + H2O <=> Oxaloacetate + Ammonia (R00348, EC 3.5.1.3). Catalysed by omega-amidase: BBD33_03650.
  L-Aspartate <=> Oxaloacetate. L-Aspartate + 2-Oxoglutarate <=> Oxaloacetate + L-Glutamate (R00355, EC 2.6.1.1). Catalysed by aspartate aminotransferase: BBD33_09815, BBD33_00455, BBD33_11565.
  L-Aspartate => Oxaloacetate. L-Aspartate + H2O + Oxygen <=> Oxaloacetate + Ammonia + Hydrogen peroxide (R00357, EC 1.4.3.16). Catalysed by L-aspartate oxidase: BBD33_04720.
  L-Asparagine => L-Aspartate. L-Asparagine + H2O <=> L-Aspartate + Ammonia (R00485, EC 3.5.1.1). Catalysed by L-asparaginase: BBD33_07160; L-asparaginase / beta-aspartyl-peptidase: BBD33_08790, BBD33_11685.
  L-Aspartate => Fumarate. L-Aspartate <=> Fumarate + Ammonia (R00490, EC 4.3.1.1). Catalysed by aspartate ammonia-lyase: BBD33_15525.
  L-Aspartate <=> D-Aspartate (R00491, EC 5.1.1.13). Catalysed by aspartate racemase: BBD33_00245.
  L-Aspartate <=> L-Asparagine. ATP + L-Aspartate + L-Glutamine + H2O <=> AMP + Diphosphate + L-Asparagine + L-Glutamate (R00578, EC 6.3.5.4). Catalysed by asparagine synthase (glutamine-hydrolysing): asnB (BBD33_15945).
  L-Aspartate => N6-(1,2-Dicarboxyethyl)-AMP. GTP + IMP + L-Aspartate <=> GDP + Orthophosphate + N6-(1,2-Dicarboxyethyl)-AMP (R01135, EC 6.3.4.4). Catalysed by adenylosuccinate synthase: BBD33_14005.
  N6-(1,2-Dicarboxyethyl)-AMP => Fumarate. N6-(1,2-Dicarboxyethyl)-AMP <=> Fumarate + AMP (R01083, EC 4.3.2.2). Catalysed by adenylosuccinate lyase: BBD33_12925.
  L-Aspartate => N-Carbamoyl-L-aspartate. Carbamoyl phosphate + L-Aspartate <=> Orthophosphate + N-Carbamoyl-L-aspartate (R01397, EC 2.1.3.2). Catalysed by aspartate carbamoyltransferase catalytic subunit: BBD33_12325.
  L-Aspartate => N-(L-Arginino)succinate. ATP + L-Citrulline + L-Aspartate <=> AMP + Diphosphate + N-(L-Arginino)succinate (R01954, EC 6.3.4.5). Catalysed by argininosuccinate synthase: BBD33_04420.
  N-(L-Arginino)succinate => Fumarate. N-(L-Arginino)succinate <=> Fumarate + L-Arginine (R01086, EC 4.3.2.1). Catalysed by argininosuccinate lyase: BBD33_04450.

## Compounds on the reference map, across all species
Ammonia; Pyruvate; L-Glutamate; 2-Oxoglutarate; Oxaloacetate; L-Alanine; Succinate; L-Aspartate; L-Glutamine; Fumarate; L-Asparagine; Citrate; Carbamoyl phosphate; Succinate semialdehyde; 4-Aminobutanoate; D-Glucosamine 6-phosphate; D-Aspartate; N-Carbamoyl-L-aspartate; 2-Oxoglutaramate; N-Acetyl-L-aspartate; 2-Oxosuccinamate; 5-Phosphoribosylamine; N-(L-Arginino)succinate; N6-(1,2-Dicarboxyethyl)-AMP; (S)-1-Pyrroline-5-carboxylate; N-Acetylaspartylglutamate; beta-Citryl-L-glutamate; N-Acetylaspartylglutamylglutamate

## Related pathways
  Glycolysis / Gluconeogenesis; Citrate cycle (TCA cycle); Arginine biosynthesis; Purine metabolism; Pyrimidine metabolism; Glycine, serine and threonine metabolism; Monobactam biosynthesis; Lysine biosynthesis; Arginine and proline metabolism; Histidine metabolism; beta-Alanine metabolism; Cyanoamino acid metabolism; D-Amino acid metabolism; Glutathione metabolism; Amino sugar and nucleotide sugar metabolism; Pyruvate metabolism; Glyoxylate and dicarboxylate metabolism; Butanoate metabolism; C5-Branched dibasic acid metabolism; Nicotinate and nicotinamide metabolism; Pantothenate and CoA biosynthesis; Porphyrin metabolism; Nitrogen metabolism
